Organism: Glycine max
Source: MapMan bin assignment (PLAZA 5.0)

Genes assigned to this bin (3):
- LOC100800572 (signal recognition particle receptor subunit beta)
- LOC100804789 (signal recognition particle receptor subunit beta)
- LOC100815500 (signal recognition particle receptor subunit beta)

MapMan bin: Protein translocation > endoplasmic reticulum > co-translational insertion system > SRP (signal recognition particle) receptor complex > component SR-beta
Identifier: 23.3.1.2.2
Parent bin: Protein translocation > endoplasmic reticulum > co-translational insertion system > SRP (signal recognition particle) receptor complex
